Organism: Natronincola peptidivorans. Proteins placed by automatic annotation (unreviewed entries).

Sub-pathway: phenylpyruvate from prephenate
Step 1 of 1: prephenate dehydratase (EC 4.2.1.51). Genes: pheA (SAMN05660297_00884, A0A1I0A4R7)
  prephenate + H(+) = 3-phenylpyruvate + CO2 + H2O [RHEA:21648]

Pathway: L-phenylalanine biosynthesis (amino-acid biosynthesis) in Natronincola peptidivorans.
